Organism: Daucus carota
Source: MapMan bin assignment (PLAZA 5.0)

Genes assigned to this bin (2):
- DCAR_029634
- DCAR_019299

MapMan bin: Protein homeostasis > protein quality control > mitochondrial Hsp70 chaperone system > co-chaperone (Hsp40)
Identifier: 19.1.3.2
Parent bin: Protein homeostasis > protein quality control > mitochondrial Hsp70 chaperone system
